A KEGG organism pathway
Organism: Candidatus Walczuchella monophlebidarum (Prokaryotes > Bacteria > Bacteroidota > Walczuchella)
Genes are placed on KEGG's reference pathway by orthology. The organism may not use every step.
Only part of this genome's gene assignments is listed here.

Reactions:
- D-Tagatose 6-phosphate <=> D-Tagatose 1,6-bisphosphate. D-Tagatose 6-phosphate + ATP <=> D-Tagatose 1,6-bisphosphate + ADP (R03236, EC 2.7.1.11). Catalysed by 6-phosphofructokinase 1: pfkA (FNIIJ_104).
- D-Tagatose 6-phosphate <=> D-Tagatose 1,6-bisphosphate. CTP + D-Tagatose 6-phosphate <=> CDP + D-Tagatose 1,6-bisphosphate (R03237, EC 2.7.1.11). Catalysed by 6-phosphofructokinase 1: pfkA.
- D-Tagatose 6-phosphate <=> D-Tagatose 1,6-bisphosphate. UTP + D-Tagatose 6-phosphate <=> UDP + D-Tagatose 1,6-bisphosphate (R03238, EC 2.7.1.11). Catalysed by 6-phosphofructokinase 1: pfkA.
- D-Tagatose 6-phosphate <=> D-Tagatose 1,6-bisphosphate. ITP + D-Tagatose 6-phosphate <=> IDP + D-Tagatose 1,6-bisphosphate (R03239, EC 2.7.1.11). Catalysed by 6-phosphofructokinase 1: pfkA.

The pathway described above: Galactose metabolism - Candidatus Walczuchella monophlebidarum
KEGG pathway elv00052
Class: Metabolism > Carbohydrate metabolism
